Protein homeostasis > ubiquitin-proteasome system > ubiquitin-fold protein deconjugation > RUB deconjugation > COP9 signalosome complex > component CSN8
Arabidopsis thaliana, MapMan bin assignment (MapMan store resource 532)

Identifier: 19.2.3.3.1.8
Parent bin: Protein homeostasis > ubiquitin-proteasome system > ubiquitin-fold protein deconjugation > RUB deconjugation > COP9 signalosome complex

Genes assigned to this bin (1):
- COP9 (COP9 signalosome, subunit CSN8)
